Organism: Mus spicilegus. Proteins placed by automatic annotation (unreviewed entries).

Member: ceramide glucosyltransferase (EC 2.4.1.80). Genes: ENSMSIG00000020305.1 (A0A8C6MZG0)
  an N-acylsphing-4-enine + UDP-alpha-D-glucose = a beta-D-glucosyl-(1<->1')-N-acylsphing-4-enine + UDP + H(+) [RHEA:12088]
  UDP-alpha-D-xylose + an N-acylsphing-4-enine = a beta-D-xylosyl-(1<->1')-N-acylsphing-4-enine + UDP + H(+) [RHEA:70243]
  N-(9Z-octadecenoyl)-sphing-4-enine + UDP-alpha-D-xylose = beta-D-xylosyl-(1<->1')-N-(9Z-octadecenoyl)-sphing-4-enine + UDP + H(+) [RHEA:70247]
Member: sphingomyelin phosphodiesterase (EC 3.1.4.12). Genes: ENSMSIG00000005395.1 (A0A8C6GH31)
  a sphingomyelin + H2O = phosphocholine + an N-acylsphing-4-enine + H(+) [RHEA:19253]
  an N-(acyl)-sphingosylphosphocholine + H2O = an N-acyl-sphingoid base + phosphocholine + H(+) [RHEA:45300]
  1-hexadecanoyl-sn-glycero-3-phosphocholine + H2O = 1-hexadecanoyl-sn-glycerol + phosphocholine + H(+) [RHEA:41119]
  1-O-octadecyl-sn-glycero-3-phosphocholine + H2O = 1-O-octadecyl-sn-glycerol + phosphocholine + H(+) [RHEA:39923]
  a sphingosylphosphocholine + H2O = a sphingoid base + phosphocholine + H(+) [RHEA:45296]
  N-(hexadecanoyl)-sphing-4-enine-1-phosphocholine + H2O = N-hexadecanoylsphing-4-enine + phosphocholine + H(+) [RHEA:45644]
  N-(15Z-tetracosenoyl)sphing-4-enine-1-phosphocholine + H2O = N-(15Z-tetracosenoyl)-sphing-4-enine + phosphocholine + H(+) [RHEA:45320]
  N-(tetracosanoyl)-sphing-4-enine-1-phosphocholine + H2O = N-tetracosanoyl-sphing-4-enine + phosphocholine + H(+) [RHEA:45324]
Member: sphingomyelin phosphodiesterase (EC 3.1.4.12). Genes: ENSMSIG00000023442.1 (A0A8C6HVJ6)
  a sphingomyelin + H2O = phosphocholine + an N-acylsphing-4-enine + H(+) [RHEA:19253]
  N-(hexadecanoyl)-sphing-4-enine-1-phosphocholine + H2O = N-hexadecanoylsphing-4-enine + phosphocholine + H(+) [RHEA:45644]
Member: ceramidase (EC 3.5.1.23). Genes: ENSMSIG00000019137.1 (A0A8C6HJ43), ENSMSIG00000022023.1 (A0A8C6HU95), ENSMSIG00000026641.1 (A0A8C6I4N5)
  an N-acylsphing-4-enine + H2O = sphing-4-enine + a fatty acid [RHEA:20856]
  N-(9Z-octadecenoyl)-sphing-4-enine + H2O = sphing-4-enine + (9Z)-octadecenoate [RHEA:41299]
  an N-acylsphinganine + H2O = sphinganine + a fatty acid [RHEA:33551]
Member. Genes: ENSMSIG00000005476.1 (A0A8C6GHE5), ENSMSIG00000006848.1 (A0A8C6GK72), ENSMSIG00000016123.1 (A0A8C6HAA4), ENSMSIG00000022609.1 (A0A8C6HV18), ENSMSIG00000030972.1 (A0A8C6II06), ENSMSIG00000032054.1 (A0A8C6IKZ0)
  sphinganine + octadecanoyl-CoA = N-(octadecanoyl)-sphinganine + CoA + H(+) [RHEA:36547]
Other members. Genes: ENSMSIG00000008968.1 (A0A8C6GR02), ENSMSIG00000024375.1 (A0A8C6N1T3)

Pathway: sphingolipid metabolism (lipid metabolism) in Mus spicilegus.
